A KEGG organism pathway
Organism: Mesorhizobium maamorense (Prokaryotes > Bacteria > Alphaproteobacteria > Mesorhizobium)
The steps and any description are KEGG's general ones. This genome's genes are matched to them by orthology.
Only part of this genome's gene assignments is listed here.

## Reactions
- trans-Cinnamate => cis-3-(3-Carboxyethenyl)-3,5-cyclohexadiene-1,2-diol. trans-Cinnamate + Oxygen + NADH + H+ <=> cis-3-(3-Carboxyethenyl)-3,5-cyclohexadiene-1,2-diol + NAD+ (R06783, EC 1.14.12.19). Catalysed by 3-phenylpropionate/trans-cinnamate dioxygenase ferredoxin reductase component: ACIU1A_31535.
- Phenylpropanoate => cis-3-(Carboxy-ethyl)-3,5-cyclo-hexadiene-1,2-diol. Phenylpropanoate + Oxygen + NADH + H+ <=> cis-3-(Carboxy-ethyl)-3,5-cyclo-hexadiene-1,2-diol + NAD+ (R06782, EC 1.14.12.19). Catalysed by 3-phenylpropionate/trans-cinnamate dioxygenase ferredoxin reductase component: ACIU1A_31535.
- Phenylpyruvate <=> L-Phenylalanine. L-Phenylalanine + 2-Oxoglutarate <=> Phenylpyruvate + L-Glutamate (R00694, EC 2.6.1.1). Catalysed by aspartate aminotransferase: ACIU1A_20930.
- L-Phenylalanine => 2-Phenylacetamide. L-Phenylalanine + Oxygen <=> 2-Phenylacetamide + CO2 (R00698, EC 1.11.1.21). Catalysed by catalase-peroxidase: katG (ACIU1A_19115).

This pathway is Phenylalanine metabolism - Mesorhizobium maamorense.
KEGG pathway meor00360
Class: Metabolism > Amino acid metabolism
